# RNA biosynthesis > transcriptional regulation > C2C2 transcription factor superfamily > GATA trancription factor families > transcription factor (D-GATA)

Organism: Lupinus albus
Source: MapMan bin assignment (PLAZA 5.0)

Genes assigned to this bin (5):
Lalb_Chr05g0220951, Lalb_Chr09g0324191, Lalb_Chr09g0329841, Lalb_Chr16g0379361, Lalb_Chr16g0386461

Identifier: 15.5.1.3.3
Parent bin: RNA biosynthesis > transcriptional regulation > C2C2 transcription factor superfamily > GATA trancription factor families
